Organism: Pseudohalioglobus sediminis. Proteins placed by automatic annotation (unreviewed entries).

Sub-pathway: IMP from 5-formamido-1-(5-phospho-D-ribosyl)imidazole-4-carboxamide
Step 1 of 1: IMP cyclohydrolase (EC 3.5.4.10); phosphoribosylaminoimidazolecarboxamide formyltransferase (EC 2.1.2.3). Genes: purH (F0M18_11055, A0A5B0X073)
  IMP + H2O = 5-formamido-1-(5-phospho-D-ribosyl)imidazole-4-carboxamide [RHEA:18445]
  (6R)-10-formyltetrahydrofolate + 5-amino-1-(5-phospho-beta-D-ribosyl)imidazole-4-carboxamide = 5-formamido-1-(5-phospho-D-ribosyl)imidazole-4-carboxamide + (6S)-5,6,7,8-tetrahydrofolate [RHEA:22192]

Sub-pathway: N(1)-(5-phospho-D-ribosyl)glycinamide from 5-phospho-alpha-D-ribose 1-diphosphate
Step 1 of 2: amidophosphoribosyltransferase (EC 2.4.2.14). Genes: purF (F0M18_00085, A0A5B0X3D6)
  5-phospho-beta-D-ribosylamine + L-glutamate + diphosphate = 5-phospho-alpha-D-ribose 1-diphosphate + L-glutamine + H2O [RHEA:14905]
Step 2 of 2: phosphoribosylamine--glycine ligase (EC 6.3.4.13). Genes: purD (F0M18_11050, A0A5B0WY83)
  5-phospho-beta-D-ribosylamine + glycine + ATP = N(1)-(5-phospho-beta-D-ribosyl)glycinamide + ADP + phosphate + H(+) [RHEA:17453]

Sub-pathway: N(2)-formyl-N(1)-(5-phospho-D-ribosyl)glycinamide from N(1)-(5-phospho-D-ribosyl)glycinamide (10-formyl THF route)
Step 1 of 1: phosphoribosylglycinamide formyltransferase 1 (EC 2.1.2.2). Genes: purN (F0M18_09405, A0A5B0X0Q3)
  N(1)-(5-phospho-beta-D-ribosyl)glycinamide + (6R)-10-formyltetrahydrofolate = N(2)-formyl-N(1)-(5-phospho-beta-D-ribosyl)glycinamide + (6S)-5,6,7,8-tetrahydrofolate + H(+) [RHEA:15053]

Sub-pathway: N(2)-formyl-N(1)-(5-phospho-D-ribosyl)glycinamide from N(1)-(5-phospho-D-ribosyl)glycinamide (formate route)
Step 1 of 1: phosphoribosylglycinamide formyltransferase 2 (EC 6.3.1.21). Genes: purT (F0M18_13800, A0A5B0WQZ4)
  N(1)-(5-phospho-beta-D-ribosyl)glycinamide + formate + ATP = N(2)-formyl-N(1)-(5-phospho-beta-D-ribosyl)glycinamide + ADP + phosphate + H(+) [RHEA:24829]

Sub-pathway: 5-amino-1-(5-phospho-D-ribosyl)imidazole from N(2)-formyl-N(1)-(5-phospho-D-ribosyl)glycinamide
Step 1 of 2: phosphoribosylformylglycinamidine synthase (EC 6.3.5.3). Genes: purL (F0M18_02915, A0A5B0X8B3)
  N(2)-formyl-N(1)-(5-phospho-beta-D-ribosyl)glycinamide + L-glutamine + ATP + H2O = 2-formamido-N(1)-(5-O-phospho-beta-D-ribosyl)acetamidine + L-glutamate + ADP + phosphate + H(+) [RHEA:17129]
Step 2 of 2: phosphoribosylformylglycinamidine cyclo-ligase (EC 6.3.3.1). Genes: purM (F0M18_09400, A0A5B0X2C4)
  2-formamido-N(1)-(5-O-phospho-beta-D-ribosyl)acetamidine + ATP = 5-amino-1-(5-phospho-beta-D-ribosyl)imidazole + ADP + phosphate + H(+) [RHEA:23032]

Sub-pathway: 5-amino-1-(5-phospho-D-ribosyl)imidazole-4-carboxylate from 5-amino-1-(5-phospho-D-ribosyl)imidazole (N5-CAIR route)
Step 1 of 2: 5-(carboxyamino)imidazole ribonucleotide synthase (EC 6.3.4.18). Genes: purK (F0M18_09780, A0A5B0WXS8)
  5-amino-1-(5-phospho-beta-D-ribosyl)imidazole + hydrogencarbonate + ATP = 5-carboxyamino-1-(5-phospho-D-ribosyl)imidazole + ADP + phosphate + 2 H(+) [RHEA:19317]
Step 2 of 2: 5-(carboxyamino)imidazole ribonucleotide mutase (EC 5.4.99.18). Genes: purE (F0M18_09785, A0A5B0X0A2)
  5-carboxyamino-1-(5-phospho-D-ribosyl)imidazole + H(+) = 5-amino-1-(5-phospho-D-ribosyl)imidazole-4-carboxylate [RHEA:13193]

Sub-pathway: 5-amino-1-(5-phospho-D-ribosyl)imidazole-4-carboxamide from 5-amino-1-(5-phospho-D-ribosyl)imidazole-4-carboxylate
Step 1 of 2: phosphoribosylaminoimidazolesuccinocarboxamide synthase (EC 6.3.2.6). Genes: purC (F0M18_01360, A0A5B0X480)
  5-amino-1-(5-phospho-D-ribosyl)imidazole-4-carboxylate + L-aspartate + ATP = (2S)-2-[5-amino-1-(5-phospho-beta-D-ribosyl)imidazole-4-carboxamido]succinate + ADP + phosphate + 2 H(+) [RHEA:22628]
Step 2 of 2: adenylosuccinate lyase (EC 4.3.2.2). Genes: purB (F0M18_04200, A0A5B0X3D9)
  N(6)-(1,2-dicarboxyethyl)-AMP = fumarate + AMP [RHEA:16853]
  (2S)-2-[5-amino-1-(5-phospho-beta-D-ribosyl)imidazole-4-carboxamido]succinate = 5-amino-1-(5-phospho-beta-D-ribosyl)imidazole-4-carboxamide + fumarate [RHEA:23920]

Sub-pathway: formate from 10-formyl-5,6,7,8-tetrahydrofolate
Step 1 of 1: formyltetrahydrofolate deformylase (EC 3.5.1.10). Genes: purU (F0M18_02420, A0A5B0X7I4)
  (6R)-10-formyltetrahydrofolate + H2O = (6S)-5,6,7,8-tetrahydrofolate + formate + H(+) [RHEA:19833]

Pathway: IMP biosynthesis via de novo pathway (purine metabolism) in Pseudohalioglobus sediminis.
